Organism: Zea mays
Source: MapMan bin assignment (PLAZA 5.0)

Patterning factor (1):
- LOC103645720 (protein DEFECTIVE IN EXINE FORMATION 1)

Patterning factor (1):
LOC103648029

Primexine deposition factor (1):
- LOC100278212 (uncharacterized LOC100278212)

MapMan bin: Cell wall organisation > sporopollenin > exine wall formation
Identifier: 21.8.3
Parent bin: Cell wall organisation > sporopollenin
Child terms with annotated genes: Cell wall organisation > sporopollenin > exine wall formation > exine patterning factor (DEX1) (1); Cell wall organisation > sporopollenin > exine wall formation > exine patterning factor (NEF1) (1); Cell wall organisation > sporopollenin > exine wall formation > primexine deposition factor (NPU) (1)
